Organism: Gillisia limnaea DSM 15749. Proteins placed by automatic annotation (unreviewed entries).

Member: aldose 1-epimerase (EC 5.1.3.3). Genes: Gilli_0639 (H2BRN5), Gilli_0651 (H2BRP7)
  alpha-D-glucose = beta-D-glucose [RHEA:10264]

Pathway: hexose metabolism (carbohydrate metabolism) in Gillisia limnaea DSM 15749.
